Organism: Mycolicibacterium helvum. Proteins placed by automatic annotation (unreviewed entries).

Member: UDP-glucose 4-epimerase (EC 5.1.3.2). Genes: galE_2 (MHEL_35560, A0A7I7T969)
  UDP-alpha-D-glucose = UDP-alpha-D-galactose [RHEA:22168]

Pathway: galactose metabolism (carbohydrate metabolism) in Mycolicibacterium helvum.
